Organism: Prochlorococcus marinus str. NATL2A. Proteins placed by automatic annotation (unreviewed entries).

Sub-pathway: UDP-alpha-D-glucuronate from UDP-alpha-D-glucose
Step 1 of 1: UDP-glucose 6-dehydrogenase (EC 1.1.1.22). Genes: PMN2A_0062 (Q46LS4)
  UDP-alpha-D-glucose + 2 NAD(+) + H2O = UDP-alpha-D-glucuronate + 2 NADH + 3 H(+) [RHEA:23596]

Pathway: UDP-alpha-D-glucuronate biosynthesis (nucleotide-sugar biosynthesis) in Prochlorococcus marinus str. NATL2A.
